Pentose phosphate pathway in Ptilorrhoa leucosticta

Class: Carbohydrate degradation. Proteins placed by automatic annotation (unreviewed entries).

Sub-pathway: D-glyceraldehyde 3-phosphate and beta-D-fructose 6-phosphate from D-ribose 5-phosphate and D-xylulose 5-phosphate (non-oxidative stage)
Step 2 of 3: transaldolase (EC 2.2.1.2). Genes: Taldo1 (PTILEU_R02779, A0A7K8MNN7)
  D-sedoheptulose 7-phosphate + D-glyceraldehyde 3-phosphate = D-erythrose 4-phosphate + beta-D-fructose 6-phosphate [RHEA:17053]

Sub-pathway: D-ribulose 5-phosphate from D-glucose 6-phosphate (oxidative stage)
Step 2 of 3: 6-phosphogluconolactonase (EC 3.1.1.31); glucose-6-phosphate dehydrogenase (NADP(+)) (EC 1.1.1.49); glucose-6-phosphate dehydrogenase [NAD(P)(+)] (EC 1.1.1.363); glucose 1-dehydrogenase [NAD(P)(+)] (EC 1.1.1.47). Genes: H6pd (PTILEU_R00351, A0A7K8MH53)
  6-phospho-D-glucono-1,5-lactone + H2O = 6-phospho-D-gluconate + H(+) [RHEA:12556]
  D-glucose 6-phosphate + NADP(+) = 6-phospho-D-glucono-1,5-lactone + NADPH + H(+) [RHEA:15841]
  D-glucose 6-phosphate + NAD(+) = 6-phospho-D-glucono-1,5-lactone + NADH + H(+) [RHEA:38215]
  D-glucose + NAD(+) = D-glucono-1,5-lactone + NADH + H(+) [RHEA:14293]
  D-glucose 6-sulfate + NADP(+) = 6-sulfo-D-glucono-1,5-lactone + NADPH + H(+) [RHEA:62080]
  D-galactose 6-phosphate + NADP(+) = 6-phospho-D-galactono-1,5-lactone + NADPH + H(+) [RHEA:62072]
  D-glucosamine 6-phosphate + NADP(+) = 2-amino-2-deoxy-6-phospho-D-glucono-1,5-lactone + NADPH + 2 H(+) [RHEA:62088]
  2-deoxy-D-glucose 6-phosphate + NADP(+) = 2-deoxy-6-phospho-D-glucono-1,5-lactone + NADPH + H(+) [RHEA:62068]
  D-galactose 6-phosphate + NAD(+) = 6-phospho-D-galactono-1,5-lactone + NADH + H(+) [RHEA:62076]
  2-deoxy-D-glucose 6-phosphate + NAD(+) = 2-deoxy-6-phospho-D-glucono-1,5-lactone + NADH + H(+) [RHEA:62064]
  D-glucose + NADP(+) = D-glucono-1,5-lactone + NADPH + H(+) [RHEA:14405]
Step 3 of 3: phosphogluconate dehydrogenase (NADP(+)-dependent, decarboxylating) (EC 1.1.1.44). Genes: Pgd (PTILEU_R00356, A0A7K8MBN7)
  6-phospho-D-gluconate + NADP(+) = D-ribulose 5-phosphate + CO2 + NADPH [RHEA:10116]

Not placed at a step:
Other members. Genes: Rpia (PTILEU_R11383, A0A7K8M995)
